# Ether lipid metabolism - Coffea arabica (coffee)
KEGG pathway carb00565
Organism: Coffea arabica (coffee) (Eukaryotes > Plants > Eudicots > Madder family)
The steps and any description are KEGG's general ones. This genome's genes are matched to them by orthology.
Only part of this genome's gene assignments is listed here.
Class: Metabolism > Lipid metabolism

Reactions:
  O-1-Alk-1-enyl-2-acyl-sn-glycero-3-phosphoethanolamine => 1-Alkenyl-2-acylglycerol. O-1-Alk-1-enyl-2-acyl-sn-glycero-3-phosphoethanolamine + H2O <=> 1-Alkenyl-2-acylglycerol + Ethanolamine phosphate (R07381, EC 3.1.4.3). Catalysed by phospholipase C: 113729258, 113740159.
  O-1-Alk-1-enyl-2-acyl-sn-glycero-3-phosphoethanolamine <=> 1-Alkenyl-2-acylglycerol. O-1-Alk-1-enyl-2-acyl-sn-glycero-3-phosphoethanolamine + CMP <=> 1-Alkenyl-2-acylglycerol + CDP-ethanolamine (R07384, EC 2.7.8.1). Catalysed by ethanolaminephosphotransferase: 140016720.
  O-1-Alk-1-enyl-2-acyl-sn-glycero-3-phosphoethanolamine => 2-Acyl-1-(1-alkenyl)-sn-glycero-3-phosphate. O-1-Alk-1-enyl-2-acyl-sn-glycero-3-phosphoethanolamine + H2O <=> 2-Acyl-1-(1-alkenyl)-sn-glycero-3-phosphate + Ethanolamine (R07385, EC 3.1.4.4). Catalysed by phospholipase D1/2: 113712113.
  1-Alkyl-2-acylglycerol => 1-Alkyl-2-acylglycerophosphoethanolamine. CDP-ethanolamine + 1-Alkyl-2-acylglycerol <=> CMP + 1-Alkyl-2-acylglycerophosphoethanolamine (R06364, EC 2.7.8.1). Catalysed by ethanolaminephosphotransferase: 140016720.
